A KEGG organism pathway
Organism: Coffea arabica (coffee) (Eukaryotes > Plants > Eudicots > Madder family)
Projected from a reference pathway through KEGG orthologs, so not all of it need apply to this organism.
Only part of this genome's gene assignments is listed here.

## Reactions
- UDP-glucose + cis-Zeatin => O-beta-D-Glucopyranosyl-cis-zeatin + UDP. UDP-glucose + cis-Zeatin <=> UDP + O-beta-D-Glucopyranosyl-cis-zeatin (R07260, EC 2.4.1.215). Catalysed by cis-zeatin O-glucosyltransferase: 113695008.
- Dimethylallyl diphosphate + AMP => N6-(delta2-Isopentenyl)-adenosine 5'-monophosphate. Dimethylallyl diphosphate + AMP <=> Diphosphate + N6-(delta2-Isopentenyl)-adenosine 5'-monophosphate (R04038, EC 2.5.1.27). Catalysed by adenylate dimethylallyltransferase (cytokinin synthase): 113729561.
- N6-(Delta2-Isopentenyl)-adenine => 3-Methyl-2-butenal + Adenine. N6-(Delta2-Isopentenyl)-adenine + H2O + Acceptor <=> Adenine + 3-Methyl-2-butenal + Reduced acceptor (R05708, EC 1.5.99.12). Catalysed by cytokinin dehydrogenase: 113692549.
- Dimethylallyl diphosphate + ATP => Isopentenyladenosine-5'-triphosphate. Dimethylallyl diphosphate + ATP <=> Isopentenyladenosine-5'-triphosphate + Diphosphate (R08051, EC 2.5.1.112). Catalysed by adenylate dimethylallyltransferase (cytokinin synthase): 113729561.
- Dimethylallyl diphosphate + ADP => Isopentenyladenosine-5'-diphosphate. Dimethylallyl diphosphate + ADP <=> Isopentenyladenosine-5'-diphosphate + Diphosphate (R08052, EC 2.5.1.112). Catalysed by adenylate dimethylallyltransferase (cytokinin synthase): 113729561.

The pathway described above: Zeatin biosynthesis - Coffea arabica (coffee)
KEGG pathway carb00908
Class: Metabolism > Metabolism of terpenoids and polyketides

Zeatin is a member of the cytokinin family, a class of phytohormones involved in various processes of growth and development in plants. Most abundant cytokinins are adenine-type, where the N6 position of adenine is substituted with an isoprenoid, such as in zeatin, or an aromatic side chain, such as in kinetin. Zeatin can be synthesized in two different pathways: the tRNA pathway and the AMP pathway. In the tRNA pathway zeatin is a recycled product of isopentenylated tRNAs. In the AMP pathway zeatin is synthesized from an isopentenyl donor, dimethylallyl diphosphate (DMAPP), and AMP, ADP, or ATP by isopentenyltransferases. After synthesis cytokinins can be glucosylated.
